One subsystem of AGORA2 Klebsiella michiganensis MGH87, a genome-scale metabolic model of Klebsiella michiganensis MGH87, version 2.01: 395 reactions (part 1 of 2).
Reactions are grouped by the subsystem they have in other AGORA2 strains.

1. (S)-propane-1,2-diol diffusion extracellular to periplasm
   (S)-propane-1,2-diol [extracellular] ⇌ (S)-propane-1,2-diol [periplasm]

2. S-Propane-1,2-diol facilitated transport, periplasmatic
   (S)-propane-1,2-diol [periplasm] ⇌ (S)-propane-1,2-diol [cytoplasm]

3. 1,5-Diaminopentane diffusion extracellular to periplasm
   1,5-Diaminopentane [extracellular] ⇌ 1,5-Diaminopentane [periplasm]

4. Lysine/Cadaverine antiporter, periplasmatic
   1,5-Diaminopentane [cytoplasm] + H+ [periplasm] + L-lysine [periplasm] ⇌ 1,5-Diaminopentane [periplasm] + H+ [cytoplasm] + L-lysine [cytoplasm]

5. L-lysine reversible transport via proton symport, periplasmatic
   H+ [periplasm] + L-lysine [periplasm] ⇌ H+ [cytoplasm] + L-lysine [cytoplasm]

6. L-lysine transport out via proton antiport (cytoplasm to extracellular), periplasmatic
   H+ [periplasm] + L-lysine [cytoplasm] → H+ [cytoplasm] + L-lysine [periplasm]

7. L-lysine diffusion extracellular to periplasm
   L-lysine [extracellular] ⇌ L-lysine [periplasm]

8. L-lysine transport via ABC system, periplasmatic, EC 3.6.3.21
   ATP [cytoplasm] + H2O [cytoplasm] + L-lysine [periplasm] → ADP [cytoplasm] + H+ [cytoplasm] + L-lysine [cytoplasm] + phosphate [cytoplasm]

9. meso-2,6-Diaminoheptanedioate diffusion extracellular to periplasm
   meso-2,6-Diaminoheptanedioate [extracellular] ⇌ meso-2,6-Diaminoheptanedioate [periplasm]

10. meso-2,6-Diaminoheptanedioate transport via proton symport, reversible, periplasmatic
   meso-2,6-Diaminoheptanedioate [periplasm] + H+ [periplasm] ⇌ meso-2,6-Diaminoheptanedioate [cytoplasm] + H+ [cytoplasm]

11. 2-Dehydro-3-deoxy-D-gluconate diffusion extracellular to periplasm
   2-Dehydro-3-deoxy-D-gluconate [extracellular] ⇌ 2-Dehydro-3-deoxy-D-gluconate [periplasm]

12. 2-dehydro-3-deoxy-D-gluconate transport via proton symport, reversible, periplasmatic
   2-Dehydro-3-deoxy-D-gluconate [periplasm] + H+ [periplasm] ⇌ 2-Dehydro-3-deoxy-D-gluconate [cytoplasm] + H+ [cytoplasm]

13. 2-Hydroxyphenylacetate diffusion extracellular to periplasm
   2-Hydroxyphenylacetate [extracellular] ⇌ 2-Hydroxyphenylacetate [periplasm]

14. 2-Hydroxyphenylacetate transport in via proton symport reversible, periplasmatic
   2-Hydroxyphenylacetate [periplasm] + H+ [periplasm] ⇌ 2-Hydroxyphenylacetate [cytoplasm] + H+ [cytoplasm]

15. (3,4-dihydroxyphenyl)acetate diffusion extracellular to periplasm
   (3,4-dihydroxyphenyl)acetate [extracellular] ⇌ (3,4-dihydroxyphenyl)acetate [periplasm]

16. (3,4-dihydroxyphenyl)acetate transport in via proton symport reversible, periplasmatic
   (3,4-dihydroxyphenyl)acetate [periplasm] + H+ [periplasm] ⇌ (3,4-dihydroxyphenyl)acetate [cytoplasm] + H+ [cytoplasm]

17. 3-Hydroxyphenylacetate diffusion extracellular to periplasm
   3-Hydroxyphenylacetate [extracellular] ⇌ 3-Hydroxyphenylacetate [periplasm]

18. 3-Hydroxyphenylacetate transport in via proton symport reversible, periplasmatic
   3-Hydroxyphenylacetate [periplasm] + H+ [periplasm] ⇌ 3-Hydroxyphenylacetate [cytoplasm] + H+ [cytoplasm]

19. acetaldehyde diffusion extracellular to periplasm
   Acetaldehyde [extracellular] ⇌ Acetaldehyde [periplasm]

20. Acetaldehyde Reversible Transport, periplasmatic
   Acetaldehyde [periplasm] ⇌ Acetaldehyde [cytoplasm]

21. N-acetyl-D-glucosamine diffusion extracellular to periplasm
   N-acetyl-D-glucosamine [extracellular] ⇌ N-acetyl-D-glucosamine [periplasm]

22. N-Acetyl-D-glucosamine transport via PEP:Pyr PTS, periplasmatic
   N-acetyl-D-glucosamine [periplasm] + Phosphoenolpyruvate [cytoplasm] → N-acetyl-D-glucosamine 6-phosphate(2-) [cytoplasm] + Pyruvate [cytoplasm]

23. (R)-Acetoin diffusion extracellular to periplasm
   (R)-Acetoin [extracellular] ⇌ (R)-Acetoin [periplasm]

24. R acetoin diffusion, periplasmatic
   (R)-Acetoin [periplasm] ⇌ (R)-Acetoin [cytoplasm]

25. acetate diffusion extracellular to periplasm
   Acetate [extracellular] ⇌ Acetate [periplasm]

26. acetate transporter, periplasmatic
   Acetate [periplasm] ⇌ Acetate [cytoplasm]

27. Adenosine diffusion extracellular to periplasm
   Adenosine [extracellular] ⇌ Adenosine [periplasm]

28. Adenosine Transport Cnt3, periplasmatic
   Adenosine [periplasm] + H+ [periplasm] ⇌ Adenosine [cytoplasm] + H+ [cytoplasm]

29. Adenosylcobalamin diffusion extracellular to periplasm
   Adenosylcobalamin [extracellular] ⇌ Adenosylcobalamin [periplasm]

30. Adenosylcobalamin transport via ABC system, periplasmatic
   Adenosylcobalamin [periplasm] + ATP [cytoplasm] + H2O [cytoplasm] → Adenosylcobalamin [cytoplasm] + ADP [cytoplasm] + H+ [cytoplasm] + phosphate [cytoplasm]

31. 2-Oxoglutarate diffusion extracellular to periplasm
   2-Oxoglutarate [extracellular] ⇌ 2-Oxoglutarate [periplasm]

32. 2-oxoglutarate reversible transport via symport, periplasmatic
   2-Oxoglutarate [periplasm] + H+ [periplasm] ⇌ 2-Oxoglutarate [cytoplasm] + H+ [cytoplasm]

33. L-alanyl-L-aspartate diffusion extracellular to periplasm
   L-alanyl-L-aspartate [extracellular] ⇌ L-alanyl-L-aspartate [periplasm]

34. L-alanyl-L-aspartate transport via ABC system, periplasmatic
   L-alanyl-L-aspartate [periplasm] + ATP [cytoplasm] + H2O [cytoplasm] → ADP [cytoplasm] + L-alanyl-L-aspartate [cytoplasm] + H+ [cytoplasm] + phosphate [cytoplasm]

35. L-alanyl-L-glutamine diffusion extracellular to periplasm
   L-alanyl-L-glutamine [extracellular] ⇌ L-alanyl-L-glutamine [periplasm]

36. L-alanyl-L-glutamine transport via ABC system, periplasmatic
   L-alanyl-L-glutamine [periplasm] + ATP [cytoplasm] + H2O [cytoplasm] → ADP [cytoplasm] + L-alanyl-L-glutamine [cytoplasm] + H+ [cytoplasm] + phosphate [cytoplasm]

37. L-alanyl-L-glutamate diffusion extracellular to periplasm
   L-alanyl-L-glutamate [extracellular] ⇌ L-alanyl-L-glutamate [periplasm]

38. L-alanyl-L-glutamate transport via ABC system, periplasmatic
   L-alanyl-L-glutamate [periplasm] + ATP [cytoplasm] + H2O [cytoplasm] → ADP [cytoplasm] + L-alanyl-L-glutamate [cytoplasm] + H+ [cytoplasm] + phosphate [cytoplasm]

39. L-alanylglycine diffusion extracellular to periplasm
   L-alanylglycine [extracellular] ⇌ L-alanylglycine [periplasm]

40. L-alanylglycine transport via ABC system, periplasmatic
   L-alanylglycine [periplasm] + ATP [cytoplasm] + H2O [cytoplasm] → ADP [cytoplasm] + L-alanylglycine [cytoplasm] + H+ [cytoplasm] + phosphate [cytoplasm]

41. L-alanyl-L-histidine diffusion extracellular to periplasm
   L-alanyl-L-histidine [extracellular] ⇌ L-alanyl-L-histidine [periplasm]

42. L-alanyl-L-histidine transport via ABC system, periplasmatic
   L-alanyl-L-histidine [periplasm] + ATP [cytoplasm] + H2O [cytoplasm] → ADP [cytoplasm] + L-alanyl-L-histidine [cytoplasm] + H+ [cytoplasm] + phosphate [cytoplasm]

43. L-alanyl-L-leucine diffusion extracellular to periplasm
   L-alanyl-L-leucine [extracellular] ⇌ L-alanyl-L-leucine [periplasm]

44. L-alanyl-L-leucine transport via ABC system, periplasmatic
   L-alanyl-L-leucine [periplasm] + ATP [cytoplasm] + H2O [cytoplasm] → ADP [cytoplasm] + L-alanyl-L-leucine [cytoplasm] + H+ [cytoplasm] + phosphate [cytoplasm]

45. L-alanyl-L-threonine diffusion extracellular to periplasm
   L-alanyl-L-threonine [extracellular] ⇌ L-alanyl-L-threonine [periplasm]

46. L-alanyl-L-threonine transport via ABC system, periplasmatic
   L-alanyl-L-threonine [periplasm] + ATP [cytoplasm] + H2O [cytoplasm] → ADP [cytoplasm] + L-alanyl-L-threonine [cytoplasm] + H+ [cytoplasm] + phosphate [cytoplasm]

47. D-alanine diffusion extracellular to periplasm
   D-alanine [extracellular] ⇌ D-alanine [periplasm]

48. D-Alanine Transport via Proton Symport, periplasmatic
   D-alanine [periplasm] + H+ [periplasm] ⇌ D-alanine [cytoplasm] + H+ [cytoplasm]

49. L-alanine diffusion extracellular to periplasm
   L-alanine [extracellular] ⇌ L-alanine [periplasm]

50. L-Alanine Reversible Transport via Proton Symport, periplasmatic
   L-alanine [periplasm] + H+ [periplasm] ⇌ L-alanine [cytoplasm] + H+ [cytoplasm]

51. Allantoin diffusion extracellular to periplasm
   Allantoin [extracellular] ⇌ Allantoin [periplasm]

52. Allatoin transport in via proton symport, periplasmatic
   Allantoin [periplasm] + H+ [periplasm] ⇌ Allantoin [cytoplasm] + H+ [cytoplasm]

53. D-Arabinose diffusion extracellular to periplasm
   D-Arabinose [extracellular] ⇌ D-Arabinose [periplasm]

54. L-arabinose transport via ABC system, periplasmatic
   D-Arabinose [periplasm] + ATP [cytoplasm] + H2O [cytoplasm] → ADP [cytoplasm] + D-Arabinose [cytoplasm] + H+ [cytoplasm] + phosphate [cytoplasm]

55. L-arabinose diffusion extracellular to periplasm
   L-arabinose [extracellular] ⇌ L-arabinose [periplasm]

56. L-arabinose transport via ABC system, periplasmatic, EC 3.6.3.17
   L-arabinose [periplasm] + ATP [cytoplasm] + H2O [cytoplasm] → ADP [cytoplasm] + L-arabinose [cytoplasm] + H+ [cytoplasm] + phosphate [cytoplasm]

57. L-arabinose transport via proton symport, periplasmatic
   L-arabinose [periplasm] + H+ [periplasm] ⇌ L-arabinose [cytoplasm] + H+ [cytoplasm]

58. Arbutin diffusion extracellular to periplasm
   Arbutin [extracellular] ⇌ Arbutin [periplasm]

59. arbutin transport via PEP:Pyr PTS, periplasmatic
   Arbutin [periplasm] + Phosphoenolpyruvate [cytoplasm] → Arbutin 6-phosphate [cytoplasm] + Pyruvate [cytoplasm]

60. L-arginine diffusion extracellular to periplasm
   L-arginine [extracellular] ⇌ L-arginine [periplasm]

61. L-arginine transport via ABC system, periplasmatic, EC 3.6.3.21
   L-arginine [periplasm] + ATP [cytoplasm] + H2O [cytoplasm] → ADP [cytoplasm] + L-arginine [cytoplasm] + H+ [cytoplasm] + phosphate [cytoplasm]

62. Y+Lat2 Utilized Transport, periplasmatic
   L-arginine [periplasm] + Ornithine [cytoplasm] ⇌ L-arginine [cytoplasm] + Ornithine [periplasm]

63. ornithine transport via ABC system, periplasmatic, EC 3.6.3.21
   ATP [cytoplasm] + H2O [cytoplasm] + Ornithine [periplasm] → ADP [cytoplasm] + H+ [cytoplasm] + Ornithine [cytoplasm] + phosphate [cytoplasm]

64. Ornithine diffusion extracellular to periplasm
   Ornithine [extracellular] ⇌ Ornithine [periplasm]

65. arsenite diffusion extracellular to periplasm
   arsenite [extracellular] ⇌ arsenite [periplasm]

66. arsenite transport via diffusion, periplasmatic
   arsenite [periplasm] ⇌ arsenite [cytoplasm]

67. arsenate diffusion extracellular to periplasm
   arsenate [extracellular] ⇌ arsenate [periplasm]

68. Arsenate transport via permease, periplasmatic
   arsenate [periplasm] ⇌ arsenate [cytoplasm]

69. L-aspartate diffusion extracellular to periplasm
   L-aspartate [extracellular] ⇌ L-aspartate [periplasm]

70. L-aspartate transport via ABC system, periplasmatic, EC 3.6.3.21
   L-aspartate [periplasm] + ATP [cytoplasm] + H2O [cytoplasm] → ADP [cytoplasm] + L-aspartate [cytoplasm] + H+ [cytoplasm] + phosphate [cytoplasm]

71. Aspartate transport via proton symport (2 H) irreversible, periplasmatic
   L-aspartate [periplasm] + 2 H+ [periplasm] → L-aspartate [cytoplasm] + 2 H+ [cytoplasm]

72. L-asparate transport via proton symport (3 H), periplasmatic
   L-aspartate [periplasm] + 3 H+ [periplasm] → L-aspartate [cytoplasm] + 3 H+ [cytoplasm]

73. L-aspartate transport in via proton symport, periplasmatic
   L-aspartate [periplasm] + H+ [periplasm] → L-aspartate [cytoplasm] + H+ [cytoplasm]

74. butanesulfonate diffusion extracellular to periplasm
   butanesulfonate [extracellular] ⇌ butanesulfonate [periplasm]

75. butanesulfonate transport via ABC system, periplasmatic
   ATP [cytoplasm] + butanesulfonate [periplasm] + H2O [cytoplasm] → ADP [cytoplasm] + butanesulfonate [cytoplasm] + H+ [cytoplasm] + phosphate [cytoplasm]

76. calcium(2+) diffusion extracellular to periplasm, EC 3.6.3.8
   calcium(2+) [extracellular] ⇌ calcium(2+) [periplasm]

77. Calcium transport via proton antiport, irreversible, periplasmatic
   calcium(2+) [periplasm] + H+ [cytoplasm] → calcium(2+) [cytoplasm] + H+ [periplasm]

78. Cob(I)alamin diffusion extracellular to periplasm
   Cob(I)alamin [extracellular] ⇌ Cob(I)alamin [periplasm]

79. Cob(1)alamin transport via ABC system, periplasmatic, EC 3.6.3.33
   ATP [cytoplasm] + Cob(I)alamin [periplasm] + H2O [cytoplasm] → ADP [cytoplasm] + Cob(I)alamin [cytoplasm] + H+ [cytoplasm] + phosphate [cytoplasm]

80. Cob(II)alamin diffusion extracellular to periplasm
   Cob(II)alamin [extracellular] ⇌ Cob(II)alamin [periplasm]

81. Cob(II)alamin transport via ABC system, periplasmatic
   ATP [cytoplasm] + Cob(II)alamin [periplasm] + H2O [cytoplasm] → ADP [cytoplasm] + Cob(II)alamin [cytoplasm] + H+ [cytoplasm] + phosphate [cytoplasm]

82. cadmium transport out via ABC system, periplasmatic
   ATP [cytoplasm] + Cadmium [cytoplasm] + H2O [cytoplasm] → ADP [cytoplasm] + Cadmium [periplasm] + H+ [cytoplasm] + phosphate [cytoplasm]

83. Cadmium diffusion extracellular to periplasm
   Cadmium [extracellular] ⇌ Cadmium [periplasm]

84. cellobiose diffusion extracellular to periplasm
   cellobiose [extracellular] ⇌ cellobiose [periplasm]

85. cellobiose transport via PEPPyr PTS, periplasmatic
   cellobiose [periplasm] + Phosphoenolpyruvate [cytoplasm] → 6-Phospho-beta-D-glucosyl-(1,4)-D-glucose [cytoplasm] + Pyruvate [cytoplasm]

86. L-cysteinylglycine diffusion extracellular to periplasm
   L-cysteinylglycine [extracellular] ⇌ L-cysteinylglycine [periplasm]

87. L-cysteinylglycine transport via ABC system, periplasmatic
   ATP [cytoplasm] + L-cysteinylglycine [periplasm] + H2O [cytoplasm] → ADP [cytoplasm] + L-cysteinylglycine [cytoplasm] + H+ [cytoplasm] + phosphate [cytoplasm]

88. Choline diffusion extracellular to periplasm
   Choline [extracellular] ⇌ Choline [periplasm]

89. choline transport via proton symport, reversible, periplasmatic
   Choline [periplasm] + H+ [periplasm] ⇌ Choline [cytoplasm] + H+ [cytoplasm]

90. Citrate diffusion extracellular to periplasm
   Citrate [extracellular] ⇌ Citrate [periplasm]

91. citrate transport in via proton symport, periplasmatic
   Citrate [periplasm] + H+ [periplasm] → Citrate [cytoplasm] + H+ [cytoplasm]

92. iron (III) dicitrate transport via ABC system, periplasmatic
   ATP [cytoplasm] + 2 Citrate [periplasm] + Fe3+ [periplasm] + H2O [cytoplasm] → ADP [cytoplasm] + 2 Citrate [cytoplasm] + Fe3+ [cytoplasm] + H+ [cytoplasm] + phosphate [cytoplasm]

93. Chloride diffusion extracellular to periplasm
   Chloride [extracellular] ⇌ Chloride [periplasm]

94. Major Facilitator(MFS) TCDB:2.A.1.14.6, periplasmatic
   Chloride [periplasm] ⇌ Chloride [cytoplasm]

95. carbon dioxide diffusion extracellular to periplasm
   CO2 [extracellular] ⇌ CO2 [periplasm]

96. CO2 Transporter via Diffusion, periplasmatic
   CO2 [periplasm] ⇌ CO2 [cytoplasm]

97. Co2+ diffusion extracellular to periplasm
   Co2+ [extracellular] ⇌ Co2+ [periplasm]

98. cobalt transport in/out via permease (no H+), periplasmatic
   Co2+ [cytoplasm] ⇌ Co2+ [periplasm]

99. cytosine diffusion extracellular to periplasm
   cytosine [extracellular] ⇌ cytosine [periplasm]

100. cytosine transport in via proton symport, periplasmatic
   cytosine [periplasm] + H+ [periplasm] → cytosine [cytoplasm] + H+ [cytoplasm]

101. Cu2+ diffusion extracellular to periplasm
   Cu2+ [extracellular] ⇌ Cu2+ [periplasm]

102. Copper transport via ABC system, periplasmatic
   ATP [cytoplasm] + Cu2+ [periplasm] + H2O [cytoplasm] → ADP [cytoplasm] + Cu2+ [cytoplasm] + H+ [cytoplasm] + phosphate [cytoplasm]

103. Copper export via ATPase, periplasmatic
   ATP [cytoplasm] + Cu2+ [cytoplasm] + H2O [cytoplasm] → ADP [cytoplasm] + Cu2+ [periplasm] + H+ [cytoplasm] + phosphate [cytoplasm]

104. Cyanate diffusion extracellular to periplasm
   Cyanate [extracellular] ⇌ Cyanate [periplasm]

105. Cyanate transport via proton symport, periplasmatic
   Cyanate [periplasm] + H+ [periplasm] → Cyanate [cytoplasm] + H+ [cytoplasm]

106. Cytidine diffusion extracellular to periplasm
   Cytidine [extracellular] ⇌ Cytidine [periplasm]

107. Cytidine Transport in via Proton Symport, Reversible, periplasmatic
   Cytidine [periplasm] + H+ [periplasm] ⇌ Cytidine [cytoplasm] + H+ [cytoplasm]

108. diacetyl transport out via proton antiport, periplasmatic
   Diacetyl [cytoplasm] + H+ [periplasm] → Diacetyl [periplasm] + H+ [cytoplasm]

109. Diacetyl diffusion extracellular to periplasm
   Diacetyl [extracellular] ⇌ Diacetyl [periplasm]

110. 2-deoxyadenosine diffusion extracellular to periplasm
   2-deoxyadenosine [extracellular] ⇌ 2-deoxyadenosine [periplasm]

111. deoxyadenosine transport in via proton symport reversible, periplasmatic
   2-deoxyadenosine [periplasm] + H+ [periplasm] ⇌ 2-deoxyadenosine [cytoplasm] + H+ [cytoplasm]

112. Deoxycytidine diffusion extracellular to periplasm
   Deoxycytidine [extracellular] ⇌ Deoxycytidine [periplasm]

113. deoxycytidine transport in via proton symport reversible, periplasmatic
   Deoxycytidine [periplasm] + H+ [periplasm] ⇌ Deoxycytidine [cytoplasm] + H+ [cytoplasm]

114. Deoxyguanosine diffusion extracellular to periplasm
   Deoxyguanosine [extracellular] ⇌ Deoxyguanosine [periplasm]

115. deoxyguanosine transport in via proton symport, periplasmatic
   Deoxyguanosine [periplasm] + H+ [periplasm] → Deoxyguanosine [cytoplasm] + H+ [cytoplasm]

116. 2,3-dihydroxicinnamic acid diffusion extracellular to periplasm
   2,3-dihydroxicinnamic acid [extracellular] ⇌ 2,3-dihydroxicinnamic acid [periplasm]

117. 2,3-dihydroxicinnamic acid transport in via proton symport reversible, periplasmatic
   2,3-dihydroxicinnamic acid [periplasm] + H+ [periplasm] ⇌ 2,3-dihydroxicinnamic acid [cytoplasm] + H+ [cytoplasm]

118. 3-(2,3-Dihydroxyphenyl)propanoate diffusion extracellular to periplasm
   3-(2,3-Dihydroxyphenyl)propanoate [extracellular] ⇌ 3-(2,3-Dihydroxyphenyl)propanoate [periplasm]

119. 3-(2,3-Dihydroxyphenyl)propanoate transport in via proton symport reversible, periplasmatic
   3-(2,3-Dihydroxyphenyl)propanoate [periplasm] + H+ [periplasm] ⇌ 3-(2,3-Dihydroxyphenyl)propanoate [cytoplasm] + H+ [cytoplasm]

120. Deoxyinosine diffusion extracellular to periplasm
   Deoxyinosine [extracellular] ⇌ Deoxyinosine [periplasm]

121. deoxyinosine transport in via proton symport, periplasmatic
   Deoxyinosine [periplasm] + H+ [periplasm] → Deoxyinosine [cytoplasm] + H+ [cytoplasm]

122. 2-deoxy-D-ribose diffusion extracellular to periplasm
   2-deoxy-D-ribose [extracellular] ⇌ 2-deoxy-D-ribose [periplasm]

123. Deoxyribose transport via ABC system, periplasmatic
   ATP [cytoplasm] + 2-deoxy-D-ribose [periplasm] + H2O [cytoplasm] → ADP [cytoplasm] + 2-deoxy-D-ribose [cytoplasm] + H+ [cytoplasm] + phosphate [cytoplasm]

124. Deoxyuridine diffusion extracellular to periplasm
   Deoxyuridine [extracellular] ⇌ Deoxyuridine [periplasm]

125. deoxyuridine transport in via proton symport, periplasmatic
   Deoxyuridine [periplasm] + H+ [periplasm] → Deoxyuridine [cytoplasm] + H+ [cytoplasm]

126. etha[c] diffusion extracellular to periplasm
   Ethanolamine [extracellular] ⇌ Ethanolamine [periplasm]

127. Ethanolamine transport in via proton symport, periplasmatic
   Ethanolamine [periplasm] + H+ [periplasm] → Ethanolamine [cytoplasm] + H+ [cytoplasm]

128. ethanesulfonate diffusion extracellular to periplasm
   ethanesulfonate [extracellular] ⇌ ethanesulfonate [periplasm]

129. ethanesulfonate transport via ABC system, periplasmatic
   ATP [cytoplasm] + ethanesulfonate [periplasm] + H2O [cytoplasm] → ADP [cytoplasm] + ethanesulfonate [cytoplasm] + H+ [cytoplasm] + phosphate [cytoplasm]

130. ethanol diffusion extracellular to periplasm
   Ethanol [extracellular] ⇌ Ethanol [periplasm]

131. ethanol reversible transport via proton symport, periplasmatic
   Ethanol [periplasm] + H+ [periplasm] ⇌ Ethanol [cytoplasm] + H+ [cytoplasm]

132. Fe2+ diffusion extracellular to periplasm
   Fe2+ [extracellular] ⇌ Fe2+ [periplasm]

133. iron (II) transport via ABC system, periplasmatic
   ATP [cytoplasm] + Fe2+ [periplasm] + H2O [cytoplasm] → ADP [cytoplasm] + Fe2+ [cytoplasm] + H+ [cytoplasm] + phosphate [cytoplasm]

134. Fe3+ diffusion extracellular to periplasm
   Fe3+ [extracellular] ⇌ Fe3+ [periplasm]

135. iron (III) transport via ABC system, periplasmatic, EC 3.6.3.30
   ATP [cytoplasm] + Fe3+ [periplasm] + H2O [cytoplasm] → ADP [cytoplasm] + Fe3+ [cytoplasm] + H+ [cytoplasm] + phosphate [cytoplasm]

136. iron III transport, periplasmatic
   Fe3+ [periplasm] → Fe3+ [cytoplasm]

137. Ferrichrome diffusion extracellular to periplasm
   Ferrichrome [extracellular] ⇌ Ferrichrome [periplasm]

138. Ferrichrome transport via ABC module, periplasmatic, EC 3.6.3.34
   ATP [cytoplasm] + Ferrichrome [periplasm] + H2O [cytoplasm] → ADP [cytoplasm] + Ferrichrome [cytoplasm] + H+ [cytoplasm] + phosphate [cytoplasm]

139. Formate diffusion extracellular to periplasm
   Formate [extracellular] ⇌ Formate [periplasm]

140. formate transport in via proton symport, periplasmatic
   Formate [periplasm] + H+ [periplasm] ⇌ Formate [cytoplasm] + H+ [cytoplasm]

141. D-Fructose diffusion extracellular to periplasm
   D-Fructose [extracellular] ⇌ D-Fructose [periplasm]

142. D-fructose transport via PEP:Pyr PTS, periplasmatic
   D-Fructose [periplasm] + Phosphoenolpyruvate [cytoplasm] → D-Fructose 1-phosphate [cytoplasm] + Pyruvate [cytoplasm]

143. L-Fucose 1-phosphate diffusion extracellular to periplasm
   L-Fucose 1-phosphate [extracellular] ⇌ L-Fucose 1-phosphate [periplasm]

144. Fucose 1-phosphate transport via phosphate antiport, periplasmatic
   L-Fucose 1-phosphate [periplasm] + 2 phosphate [cytoplasm] ⇌ L-Fucose 1-phosphate [cytoplasm] + 2 phosphate [periplasm]

145. Fumarate diffusion extracellular to periplasm
   Fumarate [extracellular] ⇌ Fumarate [periplasm]

146. Fumarate transport via proton symport (2 H), periplasmatic
   Fumarate [periplasm] + 2 H+ [periplasm] → Fumarate [cytoplasm] + 2 H+ [cytoplasm]

147. Fumarate transport via diffusion, periplasmatic
   Fumarate [cytoplasm] ⇌ Fumarate [periplasm]

148. D-Glucose 6-phosphate diffusion extracellular to periplasm
   D-Glucose 6-phosphate [extracellular] ⇌ D-Glucose 6-phosphate [periplasm]

149. Glucose-6-phosphate transport via phosphate antiport, periplasmatic
   D-Glucose 6-phosphate [periplasm] + 2 phosphate [cytoplasm] → D-Glucose 6-phosphate [cytoplasm] + 2 phosphate [periplasm]

150. D-Galactonate diffusion extracellular to periplasm
   D-Galactonate [extracellular] ⇌ D-Galactonate [periplasm]

151. D-galactonate transport via proton symport, reversible, periplasmatic
   D-Galactonate [periplasm] + H+ [periplasm] ⇌ D-Galactonate [cytoplasm] + H+ [cytoplasm]

152. D-Galactarate diffusion extracellular to periplasm
   D-Galactarate [extracellular] ⇌ D-Galactarate [periplasm]

153. galactarate transport in via proton symport, periplasmatic
   D-Galactarate [periplasm] + H+ [periplasm] ⇌ D-Galactarate [cytoplasm] + H+ [cytoplasm]

154. galactitol diffusion extracellular to periplasm
   galactitol [extracellular] ⇌ galactitol [periplasm]

155. Galactitol transport via PEP:Pyr PTS, periplasmatic
   galactitol [periplasm] + Phosphoenolpyruvate [cytoplasm] → Galactitol 1-phosphate [cytoplasm] + Pyruvate [cytoplasm]

156. galacturonate transport in via proton symport, periplasmatic
   D-Galacturonate [cytoplasm] + H+ [cytoplasm] ⇌ D-Galacturonate [periplasm] + H+ [periplasm]

157. D-Galacturonate diffusion extracellular to periplasm
   D-Galacturonate [extracellular] ⇌ D-Galacturonate [periplasm]

158. D-Galactose diffusion extracellular to periplasm
   D-Galactose [extracellular] ⇌ D-Galactose [periplasm]

159. D-galactose transport via ABC system, periplasmatic, EC 3.6.3.17
   ATP [cytoplasm] + D-Galactose [periplasm] + H2O [cytoplasm] → ADP [cytoplasm] + D-Galactose [cytoplasm] + H+ [cytoplasm] + phosphate [cytoplasm]

160. D-Galactose Transport via Proton Symport, periplasmatic
   D-Galactose [periplasm] + 2 H+ [periplasm] ⇌ D-Galactose [cytoplasm] + 2 H+ [cytoplasm]

161. D-Glucosamine diffusion extracellular to periplasm
   D-Glucosamine [extracellular] ⇌ D-Glucosamine [periplasm]

162. D-glucosamine transport via PEP:Pyr PTS, periplasmatic
   D-Glucosamine [periplasm] + Phosphoenolpyruvate [cytoplasm] → D-Glucosamine 6-phosphate [cytoplasm] + Pyruvate [cytoplasm]

163. glycolaldehyde diffusion extracellular to periplasm
   glycolaldehyde [extracellular] ⇌ glycolaldehyde [periplasm]

164. Glycoaldehydye reversible transport, periplasmatic
   glycolaldehyde [periplasm] ⇌ glycolaldehyde [cytoplasm]

165. D-gluconate diffusion extracellular to periplasm
   D-gluconate [extracellular] ⇌ D-gluconate [periplasm]

166. D-gluconate transport via proton symport, reversible, periplasmatic
   D-gluconate [periplasm] + H+ [periplasm] ⇌ D-gluconate [cytoplasm] + H+ [cytoplasm]

167. D-glucarate(2-) diffusion extracellular to periplasm
   D-glucarate(2-) [extracellular] ⇌ D-glucarate(2-) [periplasm]

168. glucarate transport in via proton symport, periplasmatic
   D-glucarate(2-) [periplasm] + H+ [periplasm] ⇌ D-glucarate(2-) [cytoplasm] + H+ [cytoplasm]

169. D-glucuronate diffusion extracellular to periplasm
   D-glucuronate [extracellular] ⇌ D-glucuronate [periplasm]

170. glucuronate transport in via proton symport, periplasmatic
   D-glucuronate [periplasm] + H+ [periplasm] ⇌ D-glucuronate [cytoplasm] + H+ [cytoplasm]

171. D-glucose diffusion extracellular to periplasm
   D-glucose [extracellular] ⇌ D-glucose [periplasm]

172. D-glucose transport via ABC system, periplasmatic, EC 3.6.3.17
   ATP [cytoplasm] + D-glucose [periplasm] + H2O [cytoplasm] → ADP [cytoplasm] + D-glucose [cytoplasm] + H+ [cytoplasm] + phosphate [cytoplasm]

173. D-glucose transport via PEP:Pyr PTS, periplasmatic
   D-glucose [periplasm] + Phosphoenolpyruvate [cytoplasm] → D-Glucose 6-phosphate [cytoplasm] + Pyruvate [cytoplasm]

174. D-glucose transport in via proton symport, periplasmatic
   D-glucose [periplasm] + H+ [periplasm] → D-glucose [cytoplasm] + H+ [cytoplasm]

175. L-glutamine diffusion extracellular to periplasm
   L-glutamine [extracellular] ⇌ L-glutamine [periplasm]

176. L-glutamine transport via ABC system, periplasmatic, EC 3.6.3.21
   ATP [cytoplasm] + L-glutamine [periplasm] + H2O [cytoplasm] → ADP [cytoplasm] + L-glutamine [cytoplasm] + H+ [cytoplasm] + phosphate [cytoplasm]

177. L-glutamate diffusion extracellular to periplasm
   L-glutamate [extracellular] ⇌ L-glutamate [periplasm]

178. L-glutamate transport via ABC system, periplasmatic, EC 3.6.3.21
   ATP [cytoplasm] + L-glutamate [periplasm] + H2O [cytoplasm] → ADP [cytoplasm] + L-glutamate [cytoplasm] + H+ [cytoplasm] + phosphate [cytoplasm]

179. L-glutamate transport via proton symport, reversible, periplasmatic
   L-glutamate [periplasm] + H+ [periplasm] ⇌ L-glutamate [cytoplasm] + H+ [cytoplasm]

180. Major Facilitator (Mfs) Tcdb:2.A.18.6.3, periplasmatic
   L-glutamate [periplasm] + Sodium [periplasm] → L-glutamate [cytoplasm] + Sodium [cytoplasm]

181. Glycyl-L-asparagine diffusion extracellular to periplasm
   Glycyl-L-asparagine [extracellular] ⇌ Glycyl-L-asparagine [periplasm]

182. Glycyl-L-asparagine transport via ABC system, periplasmatic
   ATP [cytoplasm] + Glycyl-L-asparagine [periplasm] + H2O [cytoplasm] → ADP [cytoplasm] + Glycyl-L-asparagine [cytoplasm] + H+ [cytoplasm] + phosphate [cytoplasm]

183. Glycyl-L-aspartate diffusion extracellular to periplasm
   Glycyl-L-aspartate [extracellular] ⇌ Glycyl-L-aspartate [periplasm]

184. Glycyl-L-aspartate transport via ABC system, periplasmatic
   ATP [cytoplasm] + Glycyl-L-aspartate [periplasm] + H2O [cytoplasm] → ADP [cytoplasm] + Glycyl-L-aspartate [cytoplasm] + H+ [cytoplasm] + phosphate [cytoplasm]

185. glycine betaine diffusion extracellular to periplasm
   glycine betaine [extracellular] ⇌ glycine betaine [periplasm]

186. Glycine betaine transport via ABC system, periplasmatic
   ATP [cytoplasm] + glycine betaine [periplasm] + H2O [cytoplasm] → ADP [cytoplasm] + glycine betaine [cytoplasm] + H+ [cytoplasm] + phosphate [cytoplasm]

187. Glycerol 3-phosphate diffusion extracellular to periplasm
   Glycerol 3-phosphate [extracellular] ⇌ Glycerol 3-phosphate [periplasm]

188. sn-Glycerol 3-phosphate transport via ABC system, periplasmatic, EC 3.6.3.20
   ATP [cytoplasm] + Glycerol 3-phosphate [periplasm] + H2O [cytoplasm] → ADP [cytoplasm] + Glycerol 3-phosphate [cytoplasm] + H+ [cytoplasm] + phosphate [cytoplasm]

189. glycerol-3-phosphate transport in via proton symport irreversible, periplasmatic
   Glycerol 3-phosphate [periplasm] + H+ [periplasm] → Glycerol 3-phosphate [cytoplasm] + H+ [cytoplasm]

190. Gly-Cys diffusion extracellular to periplasm
   Gly-Cys [extracellular] ⇌ Gly-Cys [periplasm]

191. Gly-Cys ABC transporter, periplasmatic
   ATP [cytoplasm] + Gly-Cys [periplasm] + H2O [cytoplasm] → ADP [cytoplasm] + Gly-Cys [cytoplasm] + H+ [cytoplasm] + phosphate [cytoplasm]

192. Glycerol diffusion extracellular to periplasm
   Glycerol [extracellular] ⇌ Glycerol [periplasm]

193. Glycerol Transport via Channel, periplasmatic
   Glycerol [cytoplasm] ⇌ Glycerol [periplasm]

194. Glycyl-L-glutamine diffusion extracellular to periplasm
   Glycyl-L-glutamine [extracellular] ⇌ Glycyl-L-glutamine [periplasm]

195. Glycyl-L-glutamine transport via ABC system, periplasmatic
   ATP [cytoplasm] + Glycyl-L-glutamine [periplasm] + H2O [cytoplasm] → ADP [cytoplasm] + Glycyl-L-glutamine [cytoplasm] + H+ [cytoplasm] + phosphate [cytoplasm]

Subsystem: Transport, periplasmatic